Glycine biosynthesis in Hydrogenimonas thermophila

Class: Amino-acid biosynthesis. Proteins placed by automatic annotation (unreviewed entries).

Sub-pathway: glycine from L-serine
Step 1 of 1: glycine hydroxymethyltransferase (EC 2.1.2.1). Genes: glyA (SAMN05216234_10630, A0A1I5MIX8)
  (6R)-5,10-methylene-5,6,7,8-tetrahydrofolate + glycine + H2O = (6S)-5,6,7,8-tetrahydrofolate + L-serine [RHEA:15481]
